A KEGG organism pathway
Organism: Antennarius striatus (striated frogfish) (Eukaryotes > Animals > Fishes > other Teleostei)
Projected from a reference pathway through KEGG orthologs, so not all of it need apply to this organism.

Reaction sequence 1:
Step 1: Lactosylceramide => Lc3Cer. UDP-N-acetyl-D-glucosamine + Lactosylceramide <=> UDP + Lc3Cer (R05971, EC 2.4.1.206). Catalysed by beta-1,3-N-acetylglucosaminyltransferase 5: b3gnt5a (137598696), 137611837.
Step 2: Lc3Cer => Lc4Cer. UDP-D-galactose + Lc3Cer <=> UDP + Lc4Cer (R06006, EC 2.4.1.86). Catalysed by beta-1,3-galactosyltransferase 1: 137591405, b3galt1b (137605214); beta-1,3-galactosyltransferase 2: b3galt8 (137593154), 137593873, 137593941, b3galt2 (137599337), 137600280, 137600292, 137600521, 137600723, 137611908.

Further reactions:
Lc3Cer => Paragloboside. UDP-D-galactose + Lc3Cer <=> UDP + Paragloboside (R05977, EC 2.4.1.275, 2.4.1.-). Catalysed by beta-1,4-galactosyltransferase 1: 137587630, b4galt1l (137602334); beta-1,4-galactosyltransferase 2: b4galt2 (137612509); beta-1,4-galactosyltransferase 3: b4galt3 (137589027), si:dkey-199f5.8 (137601646); beta-1,4-galactosyltransferase 4: b4galt4 (137606079).
Lc4Cer => 3'-isoLM1. CMP-N-acetylneuraminate + Lc4Cer <=> CMP + 3'-isoLM1 (R06153, EC 2.4.3.6). Catalysed by N-acetyllactosaminide alpha-2,3-sialyltransferase (sialyltransferase 6): st3gal3b (137612415); beta-galactoside alpha-2,3-sialyltransferase (sialyltransferase 4C): st3gal4 (137596458).
Paragloboside => nLc5Cer. UDP-N-acetyl-D-glucosamine + Paragloboside <=> UDP + nLc5Cer (R05975, EC 2.4.1.149). Catalysed by N-acetyllactosaminide beta-1,3-N-acetylglucosaminyltransferase: 137600758, si:dkey-160o24.3 (137602952), b3gnt2b (137603743), si:dkey-175m17.6 (137608745); beta-1,3-N-acetylglucosaminyltransferase 3: 137599018, 137599216.
nLc5Cer => nLc6Cer. UDP-D-galactose + nLc5Cer <=> UDP + nLc6Cer (R06033, EC 2.4.1.-). Catalysed by beta-1,4-galactosyltransferase 1: 137587630, b4galt1l; beta-1,4-galactosyltransferase 3: b4galt3, si:dkey-199f5.8; beta-1,4-galactosyltransferase 4: b4galt4.
nLc6Cer => nLc7Cer. UDP-N-acetyl-D-glucosamine + nLc6Cer <=> UDP + nLc7Cer (R05974, EC 2.4.1.149). Catalysed by N-acetyllactosaminide beta-1,3-N-acetylglucosaminyltransferase: 137600758, si:dkey-160o24.3, b3gnt2b, si:dkey-175m17.6; beta-1,3-N-acetylglucosaminyltransferase 3: 137599018, 137599216.
VI2Fuc-nLc6 => (Gal)3 (Glc)1 (GlcNAc)2 (LFuc)2 (Cer)1. GDP-L-fucose + VI2Fuc-nLc6 <=> GDP + G00081 (R06076, EC 2.4.1.152). Catalysed by 4-galactosyl-N-acetylglucosaminide 3-alpha-L-fucosyltransferase: 137601614, 137601621, 137607491, 137607753, 137610622, 137610623, 137610624, 137610627, 137610980, 137611042, 137611071, 137611081, 137611113, 137611147, 137611258, 137611259, 137611274, 137611275, 137611276, 137611336.
(Gal)3 (Glc)1 (GlcNAc)2 (LFuc)2 (Cer)1 => Trifucosyl Lewis y. GDP-L-fucose + G00081 <=> GDP + Trifucosyl Lewis y (R06227, EC 2.4.1.152). Catalysed by 4-galactosyl-N-acetylglucosaminide 3-alpha-L-fucosyltransferase: 137601614, 137601621, 137607491, 137607753, 137610622, 137610623, 137610624, 137610627, 137610980, 137611042, 137611071, 137611081, 137611113, 137611147, 137611258, 137611259, 137611274, 137611275, 137611276, 137611336.
nLc6Cer => V3Fuc-nLc6Cer. GDP-L-fucose + nLc6Cer <=> GDP + V3Fuc-nLc6Cer (R06038, EC 2.4.1.152). Catalysed by 4-galactosyl-N-acetylglucosaminide 3-alpha-L-fucosyltransferase: 137601614, 137601621, 137607491, 137607753, 137610622, 137610623, 137610624, 137610627, 137610980, 137611042, 137611071, 137611081, 137611113, 137611147, 137611258, 137611259, 137611274, 137611275, 137611276, 137611336.
V3Fuc-nLc6Cer => V3Fuc,III3Fuc-nLc6Cer. GDP-L-fucose + V3Fuc-nLc6Cer <=> GDP + V3Fuc,III3Fuc-nLc6Cer (R06221, EC 2.4.1.152). Catalysed by 4-galactosyl-N-acetylglucosaminide 3-alpha-L-fucosyltransferase: 137601614, 137601621, 137607491, 137607753, 137610622, 137610623, 137610624, 137610627, 137610980, 137611042, 137611071, 137611081, 137611113, 137611147, 137611258, 137611259, 137611274, 137611275, 137611276, 137611336.
nLc6Cer => III3Fuc-nLc6Cer. GDP-L-fucose + nLc6Cer <=> GDP + III3Fuc-nLc6Cer (R06230, EC 2.4.1.152). Catalysed by 4-galactosyl-N-acetylglucosaminide 3-alpha-L-fucosyltransferase: 137601614, 137601621, 137607491, 137607753, 137610622, 137610623, 137610624, 137610627, 137610980, 137611042, 137611071, 137611081, 137611113, 137611147, 137611258, 137611259, 137611274, 137611275, 137611276, 137611336.
IV2Fuc-nLc4Cer => III3,IV2Fuc-nLc4Cer. GDP-L-fucose + IV2Fuc-nLc4Cer <=> GDP + III3,IV2Fuc-nLc4Cer (R06095, EC 2.4.1.152). Catalysed by 4-galactosyl-N-acetylglucosaminide 3-alpha-L-fucosyltransferase: 137601614, 137601621, 137607491, 137607753, 137610622, 137610623, 137610624, 137610627, 137610980, 137611042, 137611071, 137611081, 137611113, 137611147, 137611258, 137611259, 137611274, 137611275, 137611276, 137611336.
Paragloboside => III3Fuc-nLc4Cer. GDP-L-fucose + Paragloboside <=> GDP + III3Fuc-nLc4Cer (R06025, EC 2.4.1.152). Catalysed by 4-galactosyl-N-acetylglucosaminide 3-alpha-L-fucosyltransferase: 137601614, 137601621, 137607491, 137607753, 137610622, 137610623, 137610624, 137610627, 137610980, 137611042, 137611071, 137611081, 137611113, 137611147, 137611258, 137611259, 137611274, 137611275, 137611276, 137611336.
Sialyl-3-paragloboside => 3',8'-LD1. CMP-N-acetylneuraminate + Sialyl-3-paragloboside <=> CMP + 3',8'-LD1 (R06032, EC 2.4.3.8). Catalysed by alpha-N-acetylneuraminate alpha-2,8-sialyltransferase (sialyltransferase 8A): st8sia1 (137589233).
Sialyl-3-paragloboside => IV3NeuAc,III3Fuc-nLc4Cer. GDP-L-fucose + Sialyl-3-paragloboside <=> GDP + IV3NeuAc,III3Fuc-nLc4Cer (R06075, EC 2.4.1.-). Catalysed by galactoside alpha-1,3-fucosyltransferase 7: zmp:0000001132 (137592675), fut7 (137608755).
nLc8Cer => (Gal)4 (Glc)1 (GlcNAc)3 (LFuc)1 (Cer)1. GDP-L-fucose + nLc8Cer <=> GDP + G00084 (R06039, EC 2.4.1.152). Catalysed by 4-galactosyl-N-acetylglucosaminide 3-alpha-L-fucosyltransferase: 137601614, 137601621, 137607491, 137607753, 137610622, 137610623, 137610624, 137610627, 137610980, 137611042, 137611071, 137611081, 137611113, 137611147, 137611258, 137611259, 137611274, 137611275, 137611276, 137611336.
(Gal)4 (Glc)1 (GlcNAc)3 (LFuc)1 (Cer)1 => (Gal)4 (Glc)1 (GlcNAc)3 (LFuc)2 (Cer)1. GDP-L-fucose + G00084 <=> GDP + G00085 (R06222, EC 2.4.1.152). Catalysed by 4-galactosyl-N-acetylglucosaminide 3-alpha-L-fucosyltransferase: 137601614, 137601621, 137607491, 137607753, 137610622, 137610623, 137610624, 137610627, 137610980, 137611042, 137611071, 137611081, 137611113, 137611147, 137611258, 137611259, 137611274, 137611275, 137611276, 137611336.
(Gal)4 (Glc)1 (GlcNAc)3 (LFuc)2 (Cer)1 => (Gal)4 (Glc)1 (GlcNAc)3 (LFuc)3 (Cer)1. GDP-L-fucose + G00085 <=> GDP + G00086 (R06224, EC 2.4.1.152). Catalysed by 4-galactosyl-N-acetylglucosaminide 3-alpha-L-fucosyltransferase: 137601614, 137601621, 137607491, 137607753, 137610622, 137610623, 137610624, 137610627, 137610980, 137611042, 137611071, 137611081, 137611113, 137611147, 137611258, 137611259, 137611274, 137611275, 137611276, 137611336.

Name of this pathway: Glycosphingolipid biosynthesis - lacto and neolacto series - Antennarius striatus (striated frogfish)
KEGG pathway astr00601
Class: Metabolism > Glycan biosynthesis and metabolism

Modules complete in this genome:
Glycosphingolipid biosynthesis, lacto-series, LacCer => Lc4Cer (M00070)
Glycosphingolipid biosynthesis, neolacto-series, LacCer => nLc4Cer (M00071)
